Fatty acid synthesis in Streptomyces purpureus KA281
Subsystem of EMBL GEMs Streptomyces purpureus KA281, a genome-scale metabolic model of Streptomyces purpureus KA281. It holds 4 reactions and 2 genes.
The model file names no subsystems; reactions are grouped by the subsystem or pathway that their identifiers have in BiGG, VMH, KEGG or MetaCyc, so a group may be only a fragment of its pathway.

1. Fatty acid biosynthesis (n-C20:0)
   3 H+ + Malonyl-[acyl-carrier protein] + 2 NADPH + Octadecanoyl-ACP (n-C18:0ACP) → Acyl carrier protein + CO2 + H2O + 2 NADP+ + Eicosanoyl-ACP (n-C20:0)  (cytosol)

2. B-ketoacyl synthetase (octadecanoate), EC 2.3.1.41
   Acetyl-CoA + 23 H+ + 8 Malonyl-CoA + 16 NADPH → 8 CO2 + 9 CoA + 7 H2O + 16 NADP+ + Octadecanoate (n-C18:0)  (cytosol)
   Genes: WP_019886042.1 and WP_019891525.1

3. B-ketoacyl synthetase (n-C18:1)
   Acetyl-CoA + 22 H+ + 8 Malonyl-CoA + 15 NADPH → 8 CO2 + 9 CoA + 7 H2O + 15 NADP+ + Octadecenoate (n-C18:1)  (cytosol)
   Genes: WP_019886042.1 and WP_019891525.1

4. B-ketoacyl synthetase (n-C16:1)
   Acetyl-CoA + 19 H+ + 7 Malonyl-CoA + 13 NADPH → 7 CO2 + 8 CoA + 6 H2O + Hexadecenoate (n-C16:1) + 13 NADP+  (cytosol)
   Genes: WP_019886042.1 and WP_019891525.1

Genes: WP_019886042.1, WP_019891525.1